Organism: Hyphomonas chukchiensis. Proteins placed by automatic annotation (unreviewed entries).

Other members. Genes: HY30_03430 (A0A062UCK5)

Pathway: UDP-alpha-D-xylose biosynthesis (nucleotide-sugar biosynthesis) in Hyphomonas chukchiensis.
